Pathway: Glyoxylate and dicarboxylate metabolism - Pseudolactococcus paracarnosus
KEGG pathway lpaa00630
Organism: Pseudolactococcus paracarnosus (Prokaryotes > Bacteria > Bacilli > Pseudolactococcus)
Genes are placed on KEGG's reference pathway by orthology. The organism may not use every step.
Class: Metabolism > Carbohydrate metabolism

Reactions:
  Acetyl-CoA => Acetoacetyl-CoA. 2 Acetyl-CoA <=> CoA + Acetoacetyl-CoA (R00238, EC 2.3.1.9). Catalysed by acetyl-CoA C-acetyltransferase: BHS01_08655.
  (R)-3-Hydroxybutanoyl-CoA => Crotonoyl-CoA. (R)-3-Hydroxybutanoyl-CoA <=> Crotonoyl-CoA + H2O (R03027, EC 4.2.1.55). Catalysed by 3-hydroxybutyryl-CoA dehydratase: BHS01_04505.
  2-Phosphoglycolate => Glycolate. 2-Phosphoglycolate + H2O <=> Glycolate + Orthophosphate (R01334, EC 3.1.3.18). Catalysed by phosphoglycolate phosphatase: BHS01_07220.
  Glycine => L-Serine. 5,10-Methylenetetrahydrofolate + Glycine + H2O <=> Tetrahydrofolate + L-Serine (R00945, EC 2.1.2.1). Catalysed by glycine hydroxymethyltransferase: glyA (BHS01_07720).
  Glycine => Ammonia. Glycine + Tetrahydrofolate + NAD+ <=> 5,10-Methylenetetrahydrofolate + Ammonia + CO2 + NADH + H+ (R01221, EC 1.4.1.27). Catalysed by dihydrolipoyl dehydrogenase: BHS01_07435.
  Acetyl-CoA + Oxaloacetate <=> Citrate. Citrate + CoA <=> Acetyl-CoA + H2O + Oxaloacetate (R00351, EC 2.3.3.1). Catalysed by citrate synthase: BHS01_04750.
  Citrate <=> cis-Aconitate. Citrate <=> cis-Aconitate + H2O (R01325, EC 4.2.1.3). Catalysed by aconitate hydratase: BHS01_04755.
  cis-Aconitate <=> Isocitrate. Isocitrate <=> cis-Aconitate + H2O (R01900, EC 4.2.1.3). Catalysed by aconitate hydratase: BHS01_04755.
  L-Glutamate => L-Glutamine. ATP + L-Glutamate + Ammonia <=> ADP + Orthophosphate + L-Glutamine (R00253, EC 6.3.1.2). Catalysed by glutamine synthetase: BHS01_01715, BHS01_01720.
